Lipoprotein biosynthesis (signal peptide cleavage) in Helicobacter muridarum

Class: Protein modification. Proteins placed by automatic annotation (unreviewed entries).

Other members. Genes: lspA (NCTC12714_00895, A0A099TXW0)
